AGORA2 Lactobacillus rhamnosus ERR1203919: Peptide metabolism
Organism: Lactobacillus rhamnosus ERR1203919
18 reactions and 4 genes.
Reactions are grouped by the subsystem they have in other AGORA2 strains.

1. Hydrolysis of L-alanyl-L-aspartate, EC 3.4.11.23
   L-alanyl-L-aspartate + H2O ⇌ L-alanine + L-aspartate  (cytoplasm)
   Genes: ERR1203919.contigs.RAST.CDS.1582 or ERR1203919.contigs.RAST.CDS.2935 or ERR1203919.contigs.RAST.CDS.2934 or ERR1203919.contigs.RAST.CDS.1470

2. Hydrolysis of L-alanyl-L-glutamine, EC 3.4.11.23
   L-alanyl-L-glutamine + H2O ⇌ L-alanine + L-glutamine  (cytoplasm)
   Genes: ERR1203919.contigs.RAST.CDS.1582 or ERR1203919.contigs.RAST.CDS.2934 or ERR1203919.contigs.RAST.CDS.1470 or ERR1203919.contigs.RAST.CDS.2935

3. Hydrolysis of L-alanyl-L-glutamate, EC 3.4.11.23
   L-alanyl-L-glutamate + H2O ⇌ L-alanine + L-glutamate  (cytoplasm)
   Genes: ERR1203919.contigs.RAST.CDS.1582 or ERR1203919.contigs.RAST.CDS.1470 or ERR1203919.contigs.RAST.CDS.2934 or ERR1203919.contigs.RAST.CDS.2935

4. Hydrolysis of L-alanylglycine, EC 3.4.11.23
   L-alanylglycine + H2O ⇌ L-alanine + Glycine  (cytoplasm)
   Genes: ERR1203919.contigs.RAST.CDS.1582 or ERR1203919.contigs.RAST.CDS.2934 or ERR1203919.contigs.RAST.CDS.1470 or ERR1203919.contigs.RAST.CDS.2935

5. Hydrolysis of L-alanyl-L-histidine, EC 3.4.11.23
   L-alanyl-L-histidine + H2O ⇌ L-alanine + L-histidine  (cytoplasm)
   Genes: ERR1203919.contigs.RAST.CDS.1582 or ERR1203919.contigs.RAST.CDS.2934 or ERR1203919.contigs.RAST.CDS.1470 or ERR1203919.contigs.RAST.CDS.2935

6. Hydrolysis of L-alanyl-L-leucine, EC 3.4.11.23
   L-alanyl-L-leucine + H2O ⇌ L-alanine + L-leucine  (cytoplasm)
   Genes: ERR1203919.contigs.RAST.CDS.1582 or ERR1203919.contigs.RAST.CDS.1470 or ERR1203919.contigs.RAST.CDS.2934 or ERR1203919.contigs.RAST.CDS.2935

7. Hydrolysis of L-alanyl-L-threonine, EC 3.4.11.23
   L-alanyl-L-threonine + H2O ⇌ L-alanine + L-threonine  (cytoplasm)
   Genes: ERR1203919.contigs.RAST.CDS.1582 or ERR1203919.contigs.RAST.CDS.2935 or ERR1203919.contigs.RAST.CDS.1470 or ERR1203919.contigs.RAST.CDS.2934

8. Hydrolysis of L-methionyl-L-alanine, EC 3.4.11.23
   H2O + L-methionyl-L-alanine ⇌ L-alanine + L-methionine  (cytoplasm)
   Genes: ERR1203919.contigs.RAST.CDS.1582 or ERR1203919.contigs.RAST.CDS.1470 or ERR1203919.contigs.RAST.CDS.2934 or ERR1203919.contigs.RAST.CDS.2935

9. Hydrolysis of Glycyl-L-methionine, EC 3.4.11.23
   Glycyl-L-methionine + H2O ⇌ Glycine + L-methionine  (cytoplasm)
   Genes: ERR1203919.contigs.RAST.CDS.1582 or ERR1203919.contigs.RAST.CDS.2935 or ERR1203919.contigs.RAST.CDS.2934 or ERR1203919.contigs.RAST.CDS.1470

10. Hydrolysis of Glycyl-L-asparagine, EC 3.4.11.23
   Glycyl-L-asparagine + H2O ⇌ L-asparagine + Glycine  (cytoplasm)
   Genes: ERR1203919.contigs.RAST.CDS.1582 or ERR1203919.contigs.RAST.CDS.2935 or ERR1203919.contigs.RAST.CDS.1470 or ERR1203919.contigs.RAST.CDS.2934

11. Hydrolysis of Glycyl-L-aspartate, EC 3.4.11.23
   Glycyl-L-aspartate + H2O ⇌ L-aspartate + Glycine  (cytoplasm)
   Genes: ERR1203919.contigs.RAST.CDS.1582 or ERR1203919.contigs.RAST.CDS.1470 or ERR1203919.contigs.RAST.CDS.2934 or ERR1203919.contigs.RAST.CDS.2935

12. Hydrolysis of Glycyl-L-glutamine, EC 3.4.11.23
   Glycyl-L-glutamine + H2O ⇌ L-glutamine + Glycine  (cytoplasm)
   Genes: ERR1203919.contigs.RAST.CDS.1582 or ERR1203919.contigs.RAST.CDS.2935 or ERR1203919.contigs.RAST.CDS.1470 or ERR1203919.contigs.RAST.CDS.2934

13. Hydrolysis of Glycyl-L-glutamate, EC 3.4.11.23
   Glycyl-L-glutamate + H2O ⇌ L-glutamate + Glycine  (cytoplasm)
   Genes: ERR1203919.contigs.RAST.CDS.1582 or ERR1203919.contigs.RAST.CDS.2935 or ERR1203919.contigs.RAST.CDS.2934 or ERR1203919.contigs.RAST.CDS.1470

14. Hydrolysis of Glycylleucine, EC 3.4.11.2
   Glycylleucine + H2O ⇌ Glycine + L-leucine  (cytoplasm)
   Genes: ERR1203919.contigs.RAST.CDS.1582 or ERR1203919.contigs.RAST.CDS.1470 or ERR1203919.contigs.RAST.CDS.2934 or ERR1203919.contigs.RAST.CDS.2935

15. Hydrolysis of Glycylphenylalanine, EC 3.4.11.2
   Glycylphenylalanine + H2O ⇌ Glycine + L-phenylalanine  (cytoplasm)
   Genes: ERR1203919.contigs.RAST.CDS.1582 or ERR1203919.contigs.RAST.CDS.2934 or ERR1203919.contigs.RAST.CDS.1470 or ERR1203919.contigs.RAST.CDS.2935

16. Hydrolysis of Prolylglycine, EC 3.4.13.18
   Glycylproline + H2O ⇌ Glycine + L-proline  (cytoplasm)
   Genes: ERR1203919.contigs.RAST.CDS.1582 or ERR1203919.contigs.RAST.CDS.2935 or ERR1203919.contigs.RAST.CDS.2934 or ERR1203919.contigs.RAST.CDS.1470

17. Hydrolysis of Glycyl-L-tyrosine, EC 3.4.11.23
   Glycyl-L-tyrosine + H2O ⇌ Glycine + L-tyrosine  (cytoplasm)
   Genes: ERR1203919.contigs.RAST.CDS.1582 or ERR1203919.contigs.RAST.CDS.2935 or ERR1203919.contigs.RAST.CDS.1470 or ERR1203919.contigs.RAST.CDS.2934

18. Gly-Cys aminopeptidase
   Gly-Cys + H2O → L-cysteine + Glycine  (cytoplasm)
   Genes: ERR1203919.contigs.RAST.CDS.1582 or ERR1203919.contigs.RAST.CDS.2935 or ERR1203919.contigs.RAST.CDS.1470 or ERR1203919.contigs.RAST.CDS.2934